Peroxisome - Kroppenstedtia eburnea
KEGG pathway keb04146
Organism: Kroppenstedtia eburnea (Prokaryotes > Bacteria > Bacilli > Kroppenstedtia)
Genes are placed on KEGG's reference pathway by orthology. The organism may not use every step.
Class: Cellular Processes > Transport and catabolism

Peroxisomes are essential organelles that play a key role in redox signalling and lipid homeostasis. They contribute to many crucial metabolic processes such as fatty acid oxidation, biosynthesis of ether lipids and free radical detoxification. The biogenesis of peroxisomes starts with the early peroxins PEX3, PEX16 and PEX19 and proceeds via several steps. The import of membrane proteins into peroxisomes needs PEX19 for recognition, targeting and insertion via docking at PEX3. Matrix proteins in the cytosol are recognized by peroxisomal targeting signals (PTS) and transported to the docking complex at the peroxisomal membrane. Peroxisomes' deficiencies lead to severe and often fatal inherited peroxisomal disorders (PD). PDs are usually classified in two groups. The first group is disorders of peroxisome biogenesis which include Zellweger syndrome, and the second group is single peroxisomal enzyme deficiencies.

Genes:
  GXN75_06855: long-chain fatty acid--CoA ligase [K01897; EC 6.2.1.3]
  GXN75_07740: long-chain fatty acid--CoA ligase [K01897; EC 6.2.1.3]
  icd (GXN75_06290): NADP-dependent isocitrate dehydrogenase [K00031; EC 1.1.1.42]
  GXN75_11220: hydroxymethylglutaryl-CoA lyase [K01640; EC 4.1.3.4]
  GXN75_08570: catalase [K03781; EC 1.11.1.6]
  GXN75_10100: catalase [K03781; EC 1.11.1.6]
  GXN75_14505: superoxide dismutase family protein [K04565; EC 1.15.1.1]
  GXN75_14805: superoxide dismutase [K04564; EC 1.15.1.1]
